MapMan bin: Amino acid metabolism > biosynthesis > aspartate family > aspartate-derived amino acids > methionine > salvage pathway > acireductone dioxygenase (ARD)
Species: Secale cereale
Database: MapMan bin assignment (PLAZA 5.0)
Identifier: 4.1.2.2.6.4.5
Parent bin: Amino acid metabolism > biosynthesis > aspartate family > aspartate-derived amino acids > methionine > salvage pathway

Genes assigned to this bin (2):
- GWHGASIY005037
- GWHGASIY037829
